Biotin biosynthesis in Micromonospora halophytica

Class: Cofactor biosynthesis. Proteins placed by automatic annotation (unreviewed entries).

Sub-pathway: 7,8-diaminononanoate from 8-amino-7-oxononanoate (SAM route)
Step 1 of 1: adenosylmethionine--8-amino-7-oxononanoate transaminase (EC 2.6.1.62). Genes: bioA (GA0070560_12277, A0A1C5J616)
  (8S)-8-amino-7-oxononanoate + S-adenosyl-L-methionine = S-adenosyl-4-methylsulfanyl-2-oxobutanoate + (7R,8S)-7,8-diammoniononanoate [RHEA:16861]

Sub-pathway: biotin from 7,8-diaminononanoate
Step 1 of 2: dethiobiotin synthase (EC 6.3.3.3). Genes: bioD (GA0070560_10715, A0A1C5HZL7)
  (7R,8S)-7,8-diammoniononanoate + CO2 + ATP = (4R,5S)-dethiobiotin + ADP + phosphate + 3 H(+) [RHEA:15805]
Step 2 of 2: biotin synthase (EC 2.8.1.6). Genes: bioB (GA0070560_10717, A0A1C5HZQ1)
  (4R,5S)-dethiobiotin + (sulfur carrier)-SH + 2 reduced [2Fe-2S]-[ferredoxin] + 2 S-adenosyl-L-methionine = (sulfur carrier)-H + biotin + 2 5'-deoxyadenosine + 2 L-methionine + 2 oxidized [2Fe-2S]-[ferredoxin] [RHEA:22060]
